Citric Acid Cycle in Globicatella sulfidifaciens DSM 15739
Subsystem of EMBL GEMs Globicatella sulfidifaciens DSM 15739, a genome-scale metabolic model of Globicatella sulfidifaciens DSM 15739. It holds 6 reactions and 5 genes.
The model file names no subsystems; reactions are grouped by the subsystem or pathway that their identifiers have in BiGG, VMH, KEGG or MetaCyc, so a group may be only a fragment of its pathway.

reaction | equation | compartment | EC | gene rule | PMID
AKGDb: Oxoglutarate dehydrogenase (dihydrolipoamide S-succinyltransferase) | CoA + S Succinyldihydrolipoamide → Succinyl-CoA + Dihydrolipoamide | cytosol | 2.3.1.61 | - | -
CITL: Citrate lyase | Citrate → Acetate + Oxaloacetate | cytosol | 4.1.3.6 | WP_071408169.1 and WP_071408170.1 and WP_078755226.1 | -
MDH: Malate dehydrogenase | L-Malate + NAD+ ⇌ H+ + NADH + Oxaloacetate | cytosol | 1.1.1.37 | WP_078755196.1 | -
OOR2: Ferredoxin oxidoreductase | 2-Oxoglutarate + CoA + Ferredoxin (oxidized form 4:2) → CO2 + H+ + Succinyl-CoA + Ferredoxin (reduced form 4:2) | cytosol | - | - | -
OXGDC: 2 oxoglutarate decarboxylase | 2-Oxoglutarate + H+ → CO2 + Succinic semialdehyde | cytosol | 4.1.1.71 | - | -
SUCD1: Succinate dehydrogenase | FADH2 + Fumarate → FAD + Succinate | cytosol | 1.3.5.1 | WP_078754999.1 | -